Organism: Actinidia chinensis
Source: MapMan bin assignment (PLAZA 5.0)

Genes assigned to this bin (1):
- Actinidia18636

MapMan bin: Protein biosynthesis > ribosome biogenesis > rRNA biosynthesis > ITS2 rRNA removal > rRNA processing factor (APUM24)
Identifier: 17.1.1.9.3
Parent bin: Protein biosynthesis > ribosome biogenesis > rRNA biosynthesis > ITS2 rRNA removal
